phaeogem Hapterophycus canaliculatus MALE: S-methyl-5-thio-alpha-D-ribose 1-phosphate degradation I
Organism: Hapterophycus canaliculatus
4 reactions and 28 genes.

- S-methyl-5-thio-α-D-ribose 1-phosphate <-> S-methyl-5-thio-D-ribulose 1-phosphate in the cytosol. 5-Methylthio-5-deoxy-D-ribose-1-phosphate ketol-isomerase, encoded by (H_canaliculatus_M_contigs32452_1_1) or (H_canaliculatus_M_contigs15489_1_3) or (H_canaliculatus_M_contigs18240_1_1 and H_canaliculatus_M_contigs18240_2_1 and H_canaliculatus_M_contigs29966_1_1 and H_canaliculatus_M_contigs61309_1_1) or (H_canaliculatus_M_contigs32452_1_1 and H_canaliculatus_M_contigs34723_1_1) or (H_canaliculatus_M_contigs61309_1_1) or (H_canaliculatus_M_contigs18240_1_1) or (H_canaliculatus_M_contigs34723_1_1) or (H_canaliculatus_M_contigs29966_1_1 and H_canaliculatus_M_contigs61309_1_1 and H_canaliculatus_M_contigs15489_1_3 and H_canaliculatus_M_contigs18240_2_1 and H_canaliculatus_M_contigs18240_1_1) or (H_canaliculatus_M_contigs18240_2_1) or (H_canaliculatus_M_contigs32452_1_1 and H_canaliculatus_M_contigs34723_1_1 and H_canaliculatus_M_contigs47131_1_1).
- S-methyl-5-thio-D-ribulose 1-phosphate -> 5-(methylsulfanyl)-2,3-dioxopentyl 1-phosphate + H2O in the cytosol. S-Methyl-5-thio-D-ribulose-1-phosphate hydro-lyase, encoded by (H_canaliculatus_M_contigs56247_1_1 and H_canaliculatus_M_contigs23402_1_1 and H_canaliculatus_M_contigs45084_1_1) or (H_canaliculatus_M_contigs45084_1_1) or (H_canaliculatus_M_contigs60938_1_1).
- 1,2-dihydroxy-5-(methylsulfanyl)pent-1-en-3-one + dioxygen -> H+ + 4-(methylsulfanyl)-2-oxobutanoate + formate in the cytosol. 1,2-dihydroxy-5-(methylthio)pent-1-en-3-one:oxygen oxidoreductase, encoded by (H_canaliculatus_M_contigs20898_1_1) or (H_canaliculatus_M_contigs45084_1_1) or (H_canaliculatus_M_contigs23402_1_1) or (H_canaliculatus_M_contigs60938_1_1) or (H_canaliculatus_M_contigs56247_1_1 and H_canaliculatus_M_contigs23402_1_1 and H_canaliculatus_M_contigs45084_1_1) or (H_canaliculatus_M_contigs14338_1_1 and H_canaliculatus_M_contigs24023_1_3 and H_canaliculatus_M_contigs32930_1_1 and H_canaliculatus_M_contigs27025_1_1 and H_canaliculatus_M_contigs9411_1_1).
- 2-oxoglutaramate + H2O -> 2-oxoglutarate + ammonium in the cytosol. 2-Oxoglutaramate amidohydrolase, encoded by (H_canaliculatus_M_contigs7741_1_1) or (H_canaliculatus_M_contigs10768_1_1) or (H_canaliculatus_M_contigs5081_1_1) or (H_canaliculatus_M_contigs13638_1_1) or (H_canaliculatus_M_contigs5081_1_1 and H_canaliculatus_M_contigs10768_1_1) or (H_canaliculatus_M_contigs18171_1_1) or (H_canaliculatus_M_contigs1976_1_1) or (H_canaliculatus_M_contigs3169_1_1) or (H_canaliculatus_M_contigs14632_2_1) or (H_canaliculatus_M_contigs18171_1_1 and H_canaliculatus_M_contigs3169_1_1 and H_canaliculatus_M_contigs13638_1_1) or (H_canaliculatus_M_contigs34761_1_1) or (H_canaliculatus_M_contigs14632_2_1 and H_canaliculatus_M_contigs77620_1_1) or (H_canaliculatus_M_contigs18171_1_1 and H_canaliculatus_M_contigs13638_1_1) or (H_canaliculatus_M_contigs77620_1_1).